A KEGG organism pathway
Organism: Paracoccus ferrooxidans (Prokaryotes > Bacteria > Alphaproteobacteria > Paracoccus)
Projected from a reference pathway through KEGG orthologs, so not all of it need apply to this organism.

[Reactions]
(25R)-3-Oxocholest-4-en-26-oyl-CoA <=> (25S)-3-Oxocholest-4-en-26-oyl-CoA (R13462, EC 5.1.99.4). Catalysed by alpha-methylacyl-CoA racemase: E3U26_21920.

The pathway described above: Steroid degradation - Paracoccus ferrooxidans
KEGG pathway pfeo00984
Class: Metabolism > Xenobiotics biodegradation and metabolism
